Protein export - Latilactobacillus sakei subsp. sakei
KEGG pathway lsa03060
Organism: Latilactobacillus sakei subsp. sakei (Prokaryotes > Bacteria > Bacilli > Latilactobacillus)
The steps and any description are KEGG's general ones. This genome's genes are matched to them by orthology.
Class: Genetic Information Processing > Folding, sorting and degradation

The protein export is the active transport of proteins from the cytoplasm to the exterior of the cell, or to the periplasmic compartment in Gram-negative bacteria. The sec dependent pathway is the general protein export system that transports newly synthesized proteins into or across the cell membrane. The translocation channel is formed from a conserved trimeric membrane protein complex, called the Sec61/SecY complex. The twin-arginine translocation (Tat) pathway is another protein transport system that transports folded proteins in bacteria, archaea, and chloroplasts. Many Tat systems comprise three functionally different membrane proteins, TatA, TatB, and TatC, but TatA and TatE seem to have overlapping functions, with TatA having by far the more important role.

## Genes
* secY (LCA_1745): Preprotein translocase, SecY subunit [K03076]
* secE (LCA_1675): Preprotein translocase, SecE subunit [K03073]
* secG (LCA_1413): Preprotein translocase, SecG subunit [K03075]
* LCA_0378: Hypothetical protein [K03210]
* oxaA1 (LCA_1382): Membrane protein chaperone oxaA [K03217]
* oxaA2 (LCA_1884): Membrane protein chaperone oxaA [K03217]
* secA (LCA_0495): Preprotein translocase SecA subunit [K03070; EC 7.4.2.8]
* ffh (LCA_0714): Signal recognition particle protein Ffh [K03106; EC 3.6.5.4]
* ftsY (LCA_0709): Signal recognition particle-docking protein FtsY [K03110]
* sipA1 (LCA_0096): Signal peptidase I (Leader peptidase I) [K03100; EC 3.4.21.89]
* sipA2 (LCA_0995): Signal peptidase I (Leader peptidase I) [K03100; EC 3.4.21.89]
* lspA (LCA_0948): Signal peptidase II (Lipoprotein signal peptidase) (Prolipoprotein signal peptidase) [K03101; EC 3.4.23.36]
